# Pyrimidine metabolism - Paenibacillus sp. JDR-2
KEGG pathway pjd00240
Organism: Paenibacillus sp. JDR-2 (Prokaryotes > Bacteria > Bacilli > Paenibacillus)
The steps and any description are KEGG's general ones. This genome's genes are matched to them by orthology.
Class: Metabolism > Nucleotide metabolism

[Pyrimidine degradation, uracil => beta-alanine, thymine => 3-aminoisobutanoate (module M00046, complete in this genome)]
1) Uracil <=> 5,6-Dihydrouracil. 5,6-Dihydrouracil + NAD+ <=> Uracil + NADH + H+ (R00977, EC 1.3.1.1). Catalysed by dihydropyrimidine dehydrogenase (NAD+) subunit PreT: Pjdr2_4689; dihydropyrimidine dehydrogenase (NAD+) subunit PreA: Pjdr2_4688.
2) 5,6-Dihydrouracil <=> 3-Ureidopropionate. 5,6-Dihydrouracil + H2O <=> 3-Ureidopropionate (R02269, EC 3.5.2.2). Catalysed by dihydropyrimidinase: Pjdr2_4687.
3) 3-Ureidopropionate => beta-Alanine. 3-Ureidopropionate + H2O <=> beta-Alanine + CO2 + Ammonia (R00905, EC 3.5.1.6). Catalysed by beta-ureidopropionase: Pjdr2_4690.
4) New starting compound: Thymine <=> (R)-5,6-Dihydrothymine. (R)-5,6-Dihydrothymine + NAD+ <=> Thymine + NADH + H+ (R11026, EC 1.3.1.1). Catalysed by dihydropyrimidine dehydrogenase (NAD+) subunit PreT: Pjdr2_4689; dihydropyrimidine dehydrogenase (NAD+) subunit PreA: Pjdr2_4688.
5) (R)-5,6-Dihydrothymine <=> (R)-3-Ureidoisobutyrate. (R)-5,6-Dihydrothymine + H2O <=> (R)-3-Ureidoisobutyrate (R03055, EC 3.5.2.2). Catalysed by dihydropyrimidinase: Pjdr2_4687.
6) (R)-3-Ureidoisobutyrate => (R)-3-Amino-2-methylpropanoate. (R)-3-Ureidoisobutyrate + H2O <=> (R)-3-Amino-2-methylpropanoate + CO2 + Ammonia (R04666, EC 3.5.1.6). Catalysed by beta-ureidopropionase: Pjdr2_4690.

[Pyrimidine deoxyribonucleotide biosynthesis, UDP => dTTP (module M00938, complete in this genome)]
1) UDP => dUDP. dUDP + Thioredoxin disulfide + H2O <=> Thioredoxin + UDP (R02018, EC 1.17.4.1). Catalysed by ribonucleoside-diphosphate reductase alpha chain: Pjdr2_3990, Pjdr2_4011; ribonucleoside-diphosphate reductase beta chain: Pjdr2_4010.
2) dUDP <=> dUTP. ATP + dUDP <=> ADP + dUTP (R02331, EC 2.7.4.6). Catalysed by nucleoside-diphosphate kinase: Pjdr2_5246, Pjdr2_2412, Pjdr2_1217.
3) dUTP => dUMP. dUTP + H2O <=> dUMP + Diphosphate (R02100, EC 3.6.1.23). Catalysed by dUTP diphosphatase: Pjdr2_3398.
4) dUMP => dTMP. dUMP + 5,10-Methylenetetrahydrofolate <=> Dihydrofolate + dTMP (R02101, EC 2.1.1.45). Catalysed by thymidylate synthase: Pjdr2_2655.
5) dTMP => dTDP. ATP + dTMP <=> ADP + dTDP (R02094, EC 2.7.4.9). Catalysed by dTMP kinase: Pjdr2_0013.
6) dTDP <=> dTTP. ATP + dTDP <=> ADP + dTTP (R02093, EC 2.7.4.6). Catalysed by nucleoside-diphosphate kinase: Pjdr2_5246, Pjdr2_2412, Pjdr2_1217.

[Pyrimidine ribonucleotide biosynthesis, UMP => UDP/UTP,CDP/CTP (module M00052, complete in this genome)]
1) UMP <=> UDP. ATP + UMP <=> ADP + UDP (R00158, EC 2.7.4.22). Catalysed by uridylate kinase: Pjdr2_3419.
2) UDP <=> UTP. ATP + UDP <=> ADP + UTP (R00156, EC 2.7.4.6). Catalysed by nucleoside-diphosphate kinase: Pjdr2_5246, Pjdr2_2412, Pjdr2_1217.
3) UTP => CTP. ATP + UTP + Ammonia <=> ADP + Orthophosphate + CTP (R00571, EC 6.3.4.2). Catalysed by CTP synthase: Pjdr2_0137. Alternatively: ATP + UTP + L-Glutamine + H2O <=> ADP + Orthophosphate + CTP + L-Glutamate (R00573, EC 6.3.4.2). Catalysed by CTP synthase: Pjdr2_0137.
4) CTP <=> CDP. ATP + CDP <=> ADP + CTP (R00570, EC 2.7.4.6). Catalysed by nucleoside-diphosphate kinase: Pjdr2_5246, Pjdr2_2412, Pjdr2_1217.

[Deoxyribonucleotide biosynthesis, ADP/GDP/CDP/UDP => dATP/dGTP/dCTP/dUTP (module M00053, complete in this genome)]
1) ADP => dADP. dADP + Thioredoxin disulfide + H2O <=> Thioredoxin + ADP (R02017, EC 1.17.4.1). Catalysed by ribonucleoside-diphosphate reductase alpha chain: Pjdr2_3990, Pjdr2_4011; ribonucleoside-diphosphate reductase beta chain: Pjdr2_4010.
2) dADP => dATP. ATP + dADP <=> ADP + dATP (R01137, EC 2.7.4.6). Catalysed by nucleoside-diphosphate kinase: Pjdr2_5246, Pjdr2_2412, Pjdr2_1217.
3) New starting compound: GDP => dGDP. dGDP + Thioredoxin disulfide + H2O <=> GDP + Thioredoxin (R02019, EC 1.17.4.1). Catalysed by ribonucleoside-diphosphate reductase alpha chain: Pjdr2_3990, Pjdr2_4011; ribonucleoside-diphosphate reductase beta chain: Pjdr2_4010.
4) dGDP => dGTP. ATP + dGDP <=> ADP + dGTP (R01857, EC 2.7.4.6). Catalysed by nucleoside-diphosphate kinase: Pjdr2_5246, Pjdr2_2412, Pjdr2_1217.
5) New starting compound: CDP => dCDP. dCDP + Thioredoxin disulfide + H2O <=> Thioredoxin + CDP (R02024, EC 1.17.4.1). Catalysed by ribonucleoside-diphosphate reductase alpha chain: Pjdr2_3990, Pjdr2_4011; ribonucleoside-diphosphate reductase beta chain: Pjdr2_4010.
6) dCDP <=> dCTP. ATP + dCDP <=> ADP + dCTP (R02326, EC 2.7.4.6). Catalysed by nucleoside-diphosphate kinase: Pjdr2_5246, Pjdr2_2412, Pjdr2_1217.
7) New starting compound: UDP => dUDP. Reaction R02018 (Pjdr2_3990, Pjdr2_4011, Pjdr2_4010), as in step 1 of module M00938.
8) dUDP <=> dUTP. Reaction R02331 (Pjdr2_5246, Pjdr2_2412, Pjdr2_1217), as in step 2 of module M00938.

[De novo pyrimidine biosynthesis, glutamine (+ PRPP) => UMP (module M00051, partly present)]
1) L-Glutamine => Carbamoyl phosphate. 2 ATP + L-Glutamine + HCO3- + H2O <=> 2 ADP + Orthophosphate + L-Glutamate + Carbamoyl phosphate (R00575, EC 6.3.5.5). Catalysed by carbamoyl-phosphate synthase large subunit: Pjdr2_3861; carbamoyl-phosphate synthase small subunit: Pjdr2_3862.
2) Carbamoyl phosphate => N-Carbamoyl-L-aspartate. Carbamoyl phosphate + L-Aspartate <=> Orthophosphate + N-Carbamoyl-L-aspartate (R01397, EC 2.1.3.2). Catalysed by aspartate carbamoyltransferase catalytic subunit: Pjdr2_3864.
3) N-Carbamoyl-L-aspartate <=> (S)-Dihydroorotate. (S)-Dihydroorotate + H2O <=> N-Carbamoyl-L-aspartate (R01993, EC 3.5.2.3). Catalysed by dihydroorotase: Pjdr2_3863, Pjdr2_0939.
4) (S)-Dihydroorotate <=> Orotate. (S)-Dihydroorotate + Quinone <=> Orotate + Hydroquinone (R01868, EC 1.3.5.2). Catalysed by dihydroorotate dehydrogenase: Pjdr2_2151.
5) Orotate + 5-Phospho-alpha-D-ribose 1-diphosphate <=> Orotidine 5'-phosphate. Orotidine 5'-phosphate + Diphosphate <=> Orotate + 5-Phospho-alpha-D-ribose 1-diphosphate (R01870, EC 2.4.2.10). Catalysed by orotate phosphoribosyltransferase: Pjdr2_3859, Pjdr2_2462.
6) Orotidine 5'-phosphate => UMP. Orotidine 5'-phosphate <=> UMP + CO2 (R00965, EC 4.1.1.23). Catalysed by orotidine-5'-phosphate decarboxylase: Pjdr2_3860.

[Further reactions]
* (Z)-3-Ureidoacrylate peracid => (Z)-3-Peroxyaminoacrylate. (Z)-3-Ureidoacrylate peracid + H2O <=> (Z)-3-Peroxyaminoacrylate + Carbamate (R09947, EC 3.5.1.110). Catalysed by ureidoacrylate peracid hydrolase: Pjdr2_3062.
* Uracil => UMP. UMP + Diphosphate <=> Uracil + 5-Phospho-alpha-D-ribose 1-diphosphate (R00966, EC 2.4.2.9). Catalysed by uracil phosphoribosyltransferase: Pjdr2_5828; pyrimidine operon attenuation protein / uracil phosphoribosyltransferase: Pjdr2_3865.
* UMP => Uridine. UMP + H2O <=> Uridine + Orthophosphate (R00963, EC 3.1.3.5, 3.1.3.-). Catalysed by 5'-nucleotidase: Pjdr2_4611; pyrimidine 5'-nucleotidase: Pjdr2_3718; 5'-nucleotidase / UDP-sugar diphosphatase: Pjdr2_0438.
* Uridine => UMP. ATP + Uridine <=> ADP + UMP (R00964, EC 2.7.1.48). Catalysed by uridine kinase: Pjdr2_1887.
* Uridine => UMP. UTP + Uridine <=> UDP + UMP (R00967). Catalysed by uridine kinase: Pjdr2_1887.
* Uridine => UMP. GTP + Uridine <=> GDP + UMP (R00968, EC 2.7.1.48). Catalysed by uridine kinase: Pjdr2_1887.
* Uridine => UMP. ITP + Uridine <=> IDP + UMP (R00970). Catalysed by uridine kinase: Pjdr2_1887.
* Uridine <=> Uracil. Uridine + Orthophosphate <=> Uracil + alpha-D-Ribose 1-phosphate (R01876, EC 2.4.2.2). Catalysed by pyrimidine-nucleoside phosphorylase: Pjdr2_2337; purine/pyrimidine-nucleoside phosphorylase: Pjdr2_1255.
* Uridine => UMP. dGTP + Uridine <=> dGDP + UMP (R01880). Catalysed by uridine kinase: Pjdr2_1887.
* Uridine => UMP. dTTP + Uridine <=> dTDP + UMP (R02097). Catalysed by uridine kinase: Pjdr2_1887.
* Uridine => UMP. dCTP + Uridine <=> dCDP + UMP (R02327). Catalysed by uridine kinase: Pjdr2_1887.
* Uridine => UMP. dUTP + Uridine <=> dUDP + UMP (R02332). Catalysed by uridine kinase: Pjdr2_1887.
* dUMP => dUDP. ATP + dUMP <=> ADP + dUDP (R02098, EC 2.7.4.9). Catalysed by dTMP kinase: Pjdr2_0013.
* dUMP => Deoxyuridine. dUMP + H2O <=> Deoxyuridine + Orthophosphate (R02102, EC 3.1.3.5, 3.1.3.89, 3.1.3.-). Catalysed by 5'-nucleotidase: Pjdr2_4611; 5'-deoxynucleotidase: Pjdr2_1496; pyrimidine 5'-nucleotidase: Pjdr2_3718; 5'-nucleotidase / UDP-sugar diphosphatase: Pjdr2_0438.
* Deoxyuridine => dUMP. ATP + Deoxyuridine <=> ADP + dUMP (R02099, EC 2.7.1.21). Catalysed by thymidine kinase: Pjdr2_4014.
* Deoxyuridine <=> Uracil. Deoxyuridine + Orthophosphate <=> Uracil + 2-Deoxy-D-ribose 1-phosphate (R02484, EC 2.4.2.2). Catalysed by pyrimidine-nucleoside phosphorylase: Pjdr2_2337.
* dTMP => Thymidine. dTMP + H2O <=> Thymidine + Orthophosphate (R01569, EC 3.1.3.5, 3.1.3.89, 3.1.3.-). Catalysed by 5'-nucleotidase: Pjdr2_4611; 5'-deoxynucleotidase: Pjdr2_1496; pyrimidine 5'-nucleotidase: Pjdr2_3718; 5'-nucleotidase / UDP-sugar diphosphatase: Pjdr2_0438.
* Thymidine => dTMP. ATP + Thymidine <=> ADP + dTMP (R01567, EC 2.7.1.21). Catalysed by thymidine kinase: Pjdr2_4014.
* Thymidine <=> Thymine + 2-Deoxy-D-ribose 1-phosphate. Thymidine + Orthophosphate <=> Thymine + 2-Deoxy-D-ribose 1-phosphate (R01570, EC 2.4.2.2). Catalysed by pyrimidine-nucleoside phosphorylase: Pjdr2_2337; purine/pyrimidine-nucleoside phosphorylase: Pjdr2_1255.
* dTTP => dTMP. dTTP + H2O <=> dTMP + Diphosphate (R11323, EC 3.6.1.-). Catalysed by nucleoside triphosphate pyrophosphatase: Pjdr2_4424.
* Ureidoacrylate => Aminoacrylate + Carbamate. Ureidoacrylate + H2O <=> Aminoacrylate + Carbamate (R09980, EC 3.5.1.110). Catalysed by ureidoacrylate peracid hydrolase: Pjdr2_3062.
* UTP => UMP. UTP + H2O <=> UMP + Diphosphate (R00662, EC 3.6.1.-). Catalysed by nucleoside triphosphate pyrophosphatase: Pjdr2_4424.
* CTP => CMP. CTP + H2O <=> CMP + Diphosphate (R00515, EC 3.6.1.-). Catalysed by nucleoside triphosphate pyrophosphatase: Pjdr2_4424.
* Cytosine => Uracil. Cytosine + H2O <=> Uracil + Ammonia (R00974, EC 3.5.4.1). Catalysed by cytosine/creatinine deaminase: Pjdr2_6131, Pjdr2_3622, Pjdr2_6134.
* Cytosine <=> Cytidine. Cytidine + Orthophosphate <=> Cytosine + alpha-D-Ribose 1-phosphate (R02296, EC 2.4.2.2). Catalysed by pyrimidine-nucleoside phosphorylase: Pjdr2_2337; purine/pyrimidine-nucleoside phosphorylase: Pjdr2_1255.
* Cytidine => CMP. ATP + Cytidine <=> ADP + CMP (R00513, EC 2.7.1.48). Catalysed by uridine kinase: Pjdr2_1887.
* CMP => Cytidine. CMP + H2O <=> Cytidine + Orthophosphate (R00511, EC 3.1.3.5, 3.1.3.-). Catalysed by 5'-nucleotidase: Pjdr2_4611; pyrimidine 5'-nucleotidase: Pjdr2_3718; 5'-nucleotidase / UDP-sugar diphosphatase: Pjdr2_0438.
* Cytidine => CMP. UTP + Cytidine <=> UDP + CMP (R00516). Catalysed by uridine kinase: Pjdr2_1887.
* CMP <=> CDP. ATP + CMP <=> ADP + CDP (R00512, EC 2.7.4.25). Catalysed by CMP/dCMP kinase: Pjdr2_2384.
* dCMP => dUMP. dCMP + H2O <=> dUMP + Ammonia (R01663, EC 3.5.4.12). Catalysed by dCMP deaminase: Pjdr2_2193.
* dCMP => Deoxycytidine. dCMP + H2O <=> Deoxycytidine + Orthophosphate (R01664, EC 3.1.3.5, 3.1.3.89, 3.1.3.-). Catalysed by 5'-nucleotidase: Pjdr2_4611; 5'-deoxynucleotidase: Pjdr2_1496; pyrimidine 5'-nucleotidase: Pjdr2_3718; 5'-nucleotidase / UDP-sugar diphosphatase: Pjdr2_0438.
* Deoxycytidine => dCMP. ATP + Deoxycytidine <=> ADP + dCMP (R01666, EC 2.7.1.74). Catalysed by deoxyadenosine/deoxycytidine kinase: Pjdr2_1278.
* dCMP <=> dCDP. ATP + dCMP <=> ADP + dCDP (R01665, EC 2.7.4.25). Catalysed by CMP/dCMP kinase: Pjdr2_2384.
* 2'-Deoxy-5-hydroxymethylcytidine-5'-diphosphate => 2'-Deoxy-5-hydroxymethylcytidine-5'-triphosphate. 2'-Deoxy-5-hydroxymethylcytidine-5'-diphosphate + ATP <=> 2'-Deoxy-5-hydroxymethylcytidine-5'-triphosphate + ADP (R00139, EC 2.7.4.6). Catalysed by nucleoside-diphosphate kinase: Pjdr2_5246, Pjdr2_2412, Pjdr2_1217.
* Deoxycytidine => Deoxyuridine. Deoxycytidine + H2O <=> Deoxyuridine + Ammonia (R02485, EC 3.5.4.5). Catalysed by cytidine deaminase: Pjdr2_2235.
* Cytidine => CMP. GTP + Cytidine <=> GDP + CMP (R00517, EC 2.7.1.48). Catalysed by uridine kinase: Pjdr2_1887.
* Cytidine => CMP. dATP + Cytidine <=> dADP + CMP (R01548). Catalysed by uridine kinase: Pjdr2_1887.
* Cytidine => Uridine. Cytidine + H2O <=> Uridine + Ammonia (R01878, EC 3.5.4.5). Catalysed by cytidine deaminase: Pjdr2_2235.
* Cytidine => CMP. dGTP + Cytidine <=> dGDP + CMP (R02091). Catalysed by uridine kinase: Pjdr2_1887.
* Cytidine => CMP. dCTP + Cytidine <=> dCDP + CMP (R02371). Catalysed by uridine kinase: Pjdr2_1887.
* Cytidine => CMP. dUTP + Cytidine <=> dUDP + CMP (R02372). Catalysed by uridine kinase: Pjdr2_1887.
* 5-Methylcytosine => Thymine. 5-Methylcytosine + H2O <=> Thymine + Ammonia (R01411, EC 3.5.4.1). Catalysed by cytosine/creatinine deaminase: Pjdr2_6131, Pjdr2_3622, Pjdr2_6134.
* 2',3'-Cyclic UMP => 3'-UMP. 2',3'-Cyclic UMP + H2O <=> 3'-UMP (R03538, EC 3.1.4.16). Catalysed by 2',3'-cyclic-nucleotide 2'-phosphodiesterase / 3'-nucleotidase: Pjdr2_5940, Pjdr2_2801; 2',3'-cyclic-nucleotide 2'-phosphodiesterase: Pjdr2_3376.
* 3'-UMP => Uridine. 3'-UMP + H2O <=> Uridine + Orthophosphate (R01877, EC 3.1.3.6). Catalysed by 2',3'-cyclic-nucleotide 2'-phosphodiesterase / 3'-nucleotidase: Pjdr2_5940, Pjdr2_2801.
* 2',3'-Cyclic CMP => 3'-CMP. 2',3'-Cyclic CMP + H2O <=> 3'-CMP (R03929, EC 3.1.4.16). Catalysed by 2',3'-cyclic-nucleotide 2'-phosphodiesterase / 3'-nucleotidase: Pjdr2_5940, Pjdr2_2801; 2',3'-cyclic-nucleotide 2'-phosphodiesterase: Pjdr2_3376.
* 3'-CMP => Cytidine. 3'-CMP + H2O <=> Cytidine + Orthophosphate (R02370, EC 3.1.3.6). Catalysed by 2',3'-cyclic-nucleotide 2'-phosphodiesterase / 3'-nucleotidase: Pjdr2_5940, Pjdr2_2801.

[Compounds on the reference map, across all species]
UDP; DNA; RNA; CMP; CTP; L-Glutamine; UTP; Urea; beta-Alanine; UMP; Uracil; CDP; 5-Phospho-alpha-D-ribose 1-diphosphate; Carbamoyl phosphate; Thymine; Thymidine; 3-Oxopropanoate; dCMP; Orotate; Uridine; (S)-Dihydroorotate; dTDP; dTMP; dUMP; Cytosine; Malonate; 5,6-Dihydrouracil; N-Carbamoyl-L-aspartate; dCTP; dTTP; dUTP; Cytidine; Deoxyuridine; 2-Deoxy-D-ribose 1-phosphate; dCDP; Barbiturate; Deoxycytidine; 3',5'-Cyclic CMP; 3-Hydroxypropanoate; Orotidine 5'-phosphate; Pseudouridine 5'-phosphate; (R)-3-Amino-2-methylpropanoate; dUDP; 3'-UMP; Carbamate; Pseudouridine; Methylmalonate; 2',3'-Cyclic CMP; 2',3'-Cyclic UMP; 5-Methylcytosine; 3-Ureidopropionate; 5-Hydroxymethyldeoxycytidylate; 5-Methylbarbiturate; 3'-CMP; P1,P4-Bis(5'-uridyl) tetraphosphate; 2'-Deoxy-5-hydroxymethylcytidine-5'-diphosphate; 2'-Deoxy-5-hydroxymethylcytidine-5'-triphosphate; 3-Oxo-3-ureidopropanoate; (Z)-3-Ureidoacrylate peracid; (Z)-3-Peroxyaminoacrylate; Aminoacrylate; Ureidoacrylate; 3-Oxo-3-ureidoisobutyrate; (R)-5,6-Dihydrothymine; (R)-3-Ureidoisobutyrate; 3',5'-Cyclic UMP

[Modules complete in this genome]
* Pyrimidine degradation, uracil => beta-alanine, thymine => 3-aminoisobutanoate (M00046)
* Pyrimidine ribonucleotide biosynthesis, UMP => UDP/UTP,CDP/CTP (M00052)
* Deoxyribonucleotide biosynthesis, ADP/GDP/CDP/UDP => dATP/dGTP/dCTP/dUTP (M00053)
* Pyrimidine deoxyribonucleotide biosynthesis, UDP => dTTP (M00938)

[Related pathways]
* Pentose phosphate pathway; Arginine biosynthesis; Alanine, aspartate and glutamate metabolism; Valine, leucine and isoleucine degradation; beta-Alanine metabolism
